L-methionine biosynthesis via salvage pathway in Buchnera aphidicola (Schlechtendalia chinensis)

Class: Amino-acid biosynthesis. Proteins placed by automatic annotation (unreviewed entries).

Other members. Genes: XW81_00970 (A0A172WDI7)
